Organism: Homo sapiens
Evidence: text mining, prediction, high-throughput screens or automatic expansion of pathway diagrams; not curated as such by hand

Text-mined or predicted regulation:
ZNF699 (Zinc finger protein 699) induces transcription of [this gene product] [ExTRI; PMID 24216511]
Transcription factors without a cited paper, each regulates transcription of [this gene product]: CEBPA [JASPAR, PAZAR, DoRothEA confidence C]; CTCF, E2F4, EGR1, ETS1, GATA2, HNF4A, MITF, TFAP2C, ZNF263 [PAZAR, DoRothEA confidence D]; DUX4 [ReMap, DoRothEA confidence D]; ELF1, REST, SIN3A [ENCODE-proximal]; SMAD4 [ARACNe-GTEx, ReMap, DoRothEA confidence C]

Target: SYNJ1
Identifier: O43426
Protein name: Polyphosphatidylinositol phosphatase SYNJ1